Organism: Janthinobacterium agaricidamnosum. Proteins placed by automatic annotation (unreviewed entries).

Sub-pathway: D-glyceraldehyde 3-phosphate and glycerone phosphate from D-glucose
Step 2 of 4: glucose-6-phosphate isomerase (EC 5.3.1.9). Genes: pgi (D9M09_20245, A0A3G2EII3)
  alpha-D-glucose 6-phosphate = beta-D-fructose 6-phosphate [RHEA:11816]
Step 3 of 4: diphosphate--fructose-6-phosphate 1-phosphotransferase (EC 2.7.1.90). Genes: pfp (D9M09_23990, A0A3G2EHM8)
  beta-D-fructose 6-phosphate + diphosphate = beta-D-fructose 1,6-bisphosphate + phosphate + H(+) [RHEA:13613]
Step 4 of 4: fructose-bisphosphate aldolase (EC 4.1.2.13). Genes: D9M09_23870 (A0A3G2EHK9)
  beta-D-fructose 1,6-bisphosphate = D-glyceraldehyde 3-phosphate + dihydroxyacetone phosphate [RHEA:14729]

Sub-pathway: D-glyceraldehyde 3-phosphate from glycerone phosphate
Step 1 of 1: triose-phosphate isomerase (EC 5.3.1.1). Genes: tpiA (D9M09_18260, A0A3G2EC94)
  D-glyceraldehyde 3-phosphate = dihydroxyacetone phosphate [RHEA:18585]

Sub-pathway: pyruvate from D-glyceraldehyde 3-phosphate
Step 2 of 5: phosphoglycerate kinase (EC 2.7.2.3). Genes: pgk (D9M09_23880, A0A3G2EED1)
  (2R)-3-phosphoglycerate + ATP = (2R)-3-phospho-glyceroyl phosphate + ADP [RHEA:14801]
Step 3 of 5: phosphoglycerate mutase (2,3-diphosphoglycerate-dependent) (EC 5.4.2.11); phosphoglycerate mutase (2,3-diphosphoglycerate-independent) (EC 5.4.2.12). Genes: gpmA (D9M09_28055, A0A3G2EII6)
  (2R)-2-phosphoglycerate = (2R)-3-phosphoglycerate [RHEA:15901]
Step 4 of 5: phosphopyruvate hydratase (EC 4.2.1.11). Genes: eno (D9M09_19910, A0A3G2ECW0)
  (2R)-2-phosphoglycerate = phosphoenolpyruvate + H2O [RHEA:10164]
Step 5 of 5: pyruvate kinase (EC 2.7.1.40). Genes: pyk (D9M09_23875, A0A3G2EFN2), pyk (D9M09_14110, A0A3G2EIX1)
  pyruvate + ATP = phosphoenolpyruvate + ADP + H(+) [RHEA:18157]

Pathway: glycolysis (carbohydrate degradation) in Janthinobacterium agaricidamnosum.
